Pyruvate fermentation in Acholeplasma oculi

Class: Fermentation. Proteins placed by automatic annotation (unreviewed entries).

Sub-pathway: formate from pyruvate
Step 1 of 1: formate C-acetyltransferase (EC 2.3.1.54). Genes: pdlB (Aocu_14200, A0A061ACC9)
  formate + acetyl-CoA = pyruvate + CoA [RHEA:11844]
